Sporosarcina_sp__MAG_02__testmultiplegenomes_RAST_fbamodel_SEED_model (TheMEMOLab/SalmonMicrobialGenomeAtlas_SMGA): Taurine and hypotaurine metabolism
Organism: Sporosarcina sp.
3 reactions and 3 genes.
The model file names no subsystems; reactions are grouped by the subsystem or pathway that their identifiers have in BiGG, VMH, KEGG or MetaCyc, so a group may be only a fragment of its pathway.

reaction | equation | compartment | EC | gene rule | PMID
rxn00225_c0: ATP:acetate phosphotransferase | ATP + Acetate ⇌ ADP + Acetylphosphate | cytosol_0 | 2.7.2.1, 2.7.2.15 | Sporosarcina_sp._MAG_02__testmultiplegenomes.RAST.CDS.3040 | -
rxn00173_c0: acetyl CoA phosphate acetyltransferase | Phosphate + Acetyl-CoA ⇌ CoA + Acetylphosphate | cytosol_0 | 2.3.1.8 | Sporosarcina_sp._MAG_02__testmultiplegenomes.RAST.CDS.1531 | -
rxn03630_c0: Taurine, 2-oxoglutarate:O2 oxidoreductase (sulfite-forming) | O2 + 2-Oxoglutarate + Taurine → CO2 + Succinate + Sulfite + Aminoacetaldehyde | cytosol_0 | 1.14.11.17 | Sporosarcina_sp._MAG_02__testmultiplegenomes.RAST.CDS.291 | -

Genes: Sporosarcina_sp._MAG_02__testmultiplegenomes.RAST.CDS.3040, Sporosarcina_sp._MAG_02__testmultiplegenomes.RAST.CDS.1531, Sporosarcina_sp._MAG_02__testmultiplegenomes.RAST.CDS.291